MapMan bin: Coenzyme metabolism > NAD/NADP biosynthesis > Preiss-Handler salvage pathway > nicotinate phosphoribosyltransferase (NAPRT)
Species: Calamus simplicifolius
Database: MapMan bin assignment (PLAZA 5.0)
Identifier: 7.9.2.2
Parent bin: Coenzyme metabolism > NAD/NADP biosynthesis > Preiss-Handler salvage pathway

Genes assigned to this bin (3):
- CALSI_Maker00013704
- CALSI_Maker00047132
- CALSI_Maker00047135
